Organism: Desulfotomaculum copahuensis. Proteins placed by automatic annotation (unreviewed entries).

Member: UDP-glucose 4-epimerase (EC 5.1.3.2). Genes: A6M21_04615 (A0A1B7LHL5)
  UDP-alpha-D-glucose = UDP-alpha-D-galactose [RHEA:22168]
Other members. Genes: A6M21_10050 (A0A1B7LEM2)

Pathway: galactose metabolism (carbohydrate metabolism) in Desulfotomaculum copahuensis.
